Organism: Pontiella sulfatireligans. Proteins placed by automatic annotation (unreviewed entries).

Sub-pathway: D-alanine from L-alanine
Step 1 of 1: alanine racemase (EC 5.1.1.1). Genes: alr1 (SCARR_01256, A0A6C2UGZ3)
  L-alanine = D-alanine [RHEA:20249]

Pathway: D-alanine biosynthesis (amino-acid biosynthesis) in Pontiella sulfatireligans.
